A KEGG organism pathway
Organism: Idiomarina sp. X4 (Prokaryotes > Bacteria > other Gammaproteobacteria > Idiomarina)
Projected from a reference pathway through KEGG orthologs, so not all of it need apply to this organism.

## Reaction sequence 1
Step 1: L-Leucine <=> 4-Methyl-2-oxopentanoate. L-Leucine + 2-Oxoglutarate <=> 4-Methyl-2-oxopentanoate + L-Glutamate (R01090, EC 2.6.1.42). Catalysed by branched-chain amino acid aminotransferase: CWC33_10495.
Step 2: 4-Methyl-2-oxopentanoate + Enzyme N6-(lipoyl)lysine => [Dihydrolipoyllysine-residue (2-methylpropanoyl)transferase] S-(3-methylbutanoyl)dihydrolipoyllysine. 4-Methyl-2-oxopentanoate + Thiamin diphosphate <=> 3-Methyl-1-hydroxybutyl-ThPP + CO2 (R07601, EC 1.2.4.4). Catalysed by 2-oxoisovalerate dehydrogenase E1 component subunit alpha: CWC33_10165; 2-oxoisovalerate dehydrogenase E1 component subunit beta: CWC33_10170; 2-oxoisovalerate dehydrogenase E1 component: CWC33_04870. Then: 3-Methyl-1-hydroxybutyl-ThPP + Enzyme N6-(lipoyl)lysine <=> [Dihydrolipoyllysine-residue (2-methylpropanoyl)transferase] S-(3-methylbutanoyl)dihydrolipoyllysine + Thiamin diphosphate (R07602, EC 1.2.4.4). Catalysed by 2-oxoisovalerate dehydrogenase E1 component subunit alpha: CWC33_10165; 2-oxoisovalerate dehydrogenase E1 component subunit beta: CWC33_10170; 2-oxoisovalerate dehydrogenase E1 component: CWC33_04870.
Step 3: [Dihydrolipoyllysine-residue (2-methylpropanoyl)transferase] S-(3-methylbutanoyl)dihydrolipoyllysine => 3-Methylbutanoyl-CoA + Enzyme N6-(dihydrolipoyl)lysine. 3-Methylbutanoyl-CoA + Enzyme N6-(dihydrolipoyl)lysine <=> CoA + [Dihydrolipoyllysine-residue (2-methylpropanoyl)transferase] S-(3-methylbutanoyl)dihydrolipoyllysine (R04097, EC 2.3.1.168). Catalysed by 2-oxoisovalerate dehydrogenase E2 component (dihydrolipoyl transacylase): CWC33_10175.
Step 4: Enzyme N6-(dihydrolipoyl)lysine => Enzyme N6-(lipoyl)lysine. Enzyme N6-(dihydrolipoyl)lysine + NAD+ <=> Enzyme N6-(lipoyl)lysine + NADH + H+ (R07618, EC 1.8.1.4). Catalysed by dihydrolipoyl dehydrogenase: lpdA (CWC33_03395).
Step 5: From the product of step 3: 3-Methylbutanoyl-CoA => 3-Methylcrotonyl-CoA. 3-Methylbutanoyl-CoA + FAD <=> 3-Methylcrotonyl-CoA + FADH2 (R04095, EC 1.3.8.4, 1.3.8.7). Catalysed by acyl-CoA dehydrogenase: CWC33_10930; isovaleryl-CoA dehydrogenase: CWC33_00555.
Step 6: 3-Methylcrotonyl-CoA => 3-Methylglutaconyl-CoA. ATP + 3-Methylcrotonyl-CoA + HCO3- <=> ADP + Orthophosphate + 3-Methylglutaconyl-CoA (R04138, EC 6.4.1.4). Catalysed by 3-methylcrotonyl-CoA carboxylase alpha subunit: CWC33_00570; 3-methylcrotonyl-CoA carboxylase beta subunit: CWC33_00560.
Step 7: 3-Methylglutaconyl-CoA <=> (S)-3-Hydroxy-3-methylglutaryl-CoA. (S)-3-Hydroxy-3-methylglutaryl-CoA <=> 3-Methylglutaconyl-CoA + H2O (R02085, EC 4.2.1.18). Catalysed by methylglutaconyl-CoA hydratase: CWC33_00565.
Step 8: (S)-3-Hydroxy-3-methylglutaryl-CoA => Acetoacetate. (S)-3-Hydroxy-3-methylglutaryl-CoA <=> Acetyl-CoA + Acetoacetate (R01360, EC 4.1.3.4). Catalysed by hydroxymethylglutaryl-CoA lyase: CWC33_00575.

## Further reactions
  L-Leucine <=> 4-Methyl-2-oxopentanoate. L-Leucine + H2O + NAD+ <=> 4-Methyl-2-oxopentanoate + Ammonia + NADH + H+ (R01088, EC 1.4.1.9). Catalysed by leucine dehydrogenase: CWC33_11765.
  3-Methyl-2-oxobutanoic acid + Thiamin diphosphate => 2-Methyl-1-hydroxypropyl-ThPP. 3-Methyl-2-oxobutanoic acid + Thiamin diphosphate <=> 2-Methyl-1-hydroxypropyl-ThPP + CO2 (R07599, EC 1.2.4.4). Catalysed by 2-oxoisovalerate dehydrogenase E1 component subunit alpha: CWC33_10165; 2-oxoisovalerate dehydrogenase E1 component subunit beta: CWC33_10170; 2-oxoisovalerate dehydrogenase E1 component: CWC33_04870.
  2-Methyl-1-hydroxypropyl-ThPP + Enzyme N6-(lipoyl)lysine <=> [Dihydrolipoyllysine-residue (2-methylpropanoyl)transferase] S-(2-methylpropanoyl)dihydrolipoyllysine + Thiamin diphosphate (R07600, EC 1.2.4.4). Catalysed by 2-oxoisovalerate dehydrogenase E1 component subunit alpha: CWC33_10165; 2-oxoisovalerate dehydrogenase E1 component subunit beta: CWC33_10170; 2-oxoisovalerate dehydrogenase E1 component: CWC33_04870.
  (S)-3-Methyl-2-oxopentanoic acid + Thiamin diphosphate => 2-Methyl-1-hydroxybutyl-ThPP. (S)-3-Methyl-2-oxopentanoic acid + Thiamin diphosphate <=> 2-Methyl-1-hydroxybutyl-ThPP + CO2 (R07603, EC 1.2.4.4). Catalysed by 2-oxoisovalerate dehydrogenase E1 component subunit alpha: CWC33_10165; 2-oxoisovalerate dehydrogenase E1 component subunit beta: CWC33_10170; 2-oxoisovalerate dehydrogenase E1 component: CWC33_04870.
  Enzyme N6-(lipoyl)lysine + 2-Methyl-1-hydroxybutyl-ThPP => [Dihydrolipoyllysine-residue (2-methylpropanoyl)transferase] S-(2-methylbutanoyl)dihydrolipoyllysine + Thiamin diphosphate. 2-Methyl-1-hydroxybutyl-ThPP + Enzyme N6-(lipoyl)lysine <=> [Dihydrolipoyllysine-residue (2-methylpropanoyl)transferase] S-(2-methylbutanoyl)dihydrolipoyllysine + Thiamin diphosphate (R07604, EC 1.2.4.4). Catalysed by 2-oxoisovalerate dehydrogenase E1 component subunit alpha: CWC33_10165; 2-oxoisovalerate dehydrogenase E1 component subunit beta: CWC33_10170; 2-oxoisovalerate dehydrogenase E1 component: CWC33_04870.
  [Dihydrolipoyllysine-residue (2-methylpropanoyl)transferase] S-(2-methylbutanoyl)dihydrolipoyllysine => (S)-2-Methylbutanoyl-CoA + Enzyme N6-(dihydrolipoyl)lysine. (S)-2-Methylbutanoyl-CoA + Enzyme N6-(dihydrolipoyl)lysine <=> CoA + [Dihydrolipoyllysine-residue (2-methylpropanoyl)transferase] S-(2-methylbutanoyl)dihydrolipoyllysine (R03174, EC 2.3.1.168). Catalysed by 2-oxoisovalerate dehydrogenase E2 component (dihydrolipoyl transacylase): CWC33_10175.
  (S)-2-Methylbutanoyl-CoA => 2-Methylbut-2-enoyl-CoA. (S)-2-Methylbutanoyl-CoA + Acceptor <=> 2-Methylbut-2-enoyl-CoA + Reduced acceptor (R03172, EC 1.3.8.7). Catalysed by acyl-CoA dehydrogenase: CWC33_10930.
  2-Methylbut-2-enoyl-CoA => (2S,3S)-3-Hydroxy-2-methylbutanoyl-CoA. (2S,3S)-3-Hydroxy-2-methylbutanoyl-CoA <=> 2-Methylbut-2-enoyl-CoA + H2O (R04204, EC 4.2.1.17). Catalysed by 3-hydroxyacyl-CoA dehydrogenase / enoyl-CoA hydratase / 3-hydroxybutyryl-CoA epimerase: CWC33_01210; 3-hydroxyacyl-CoA dehydrogenase / enoyl-CoA hydratase / 3-hydroxybutyryl-CoA epimerase / enoyl-CoA isomerase: CWC33_05445.
  (2S,3S)-3-Hydroxy-2-methylbutanoyl-CoA <=> 2-Methylacetoacetyl-CoA. (2S,3S)-3-Hydroxy-2-methylbutanoyl-CoA + NAD+ <=> 2-Methylacetoacetyl-CoA + NADH + H+ (R04203, EC 1.1.1.35). Catalysed by 3-hydroxyacyl-CoA dehydrogenase / enoyl-CoA hydratase / 3-hydroxybutyryl-CoA epimerase: CWC33_01210; 3-hydroxyacyl-CoA dehydrogenase / enoyl-CoA hydratase / 3-hydroxybutyryl-CoA epimerase / enoyl-CoA isomerase: CWC33_05445.
  2-Methylacetoacetyl-CoA => Propanoyl-CoA + Acetyl-CoA. Propanoyl-CoA + Acetyl-CoA <=> CoA + 2-Methylacetoacetyl-CoA (R00927, EC 2.3.1.16). Catalysed by acetyl-CoA acyltransferase: fadI (CWC33_01215), CWC33_05450.
  Acetyl-CoA <=> Acetoacetyl-CoA. 2 Acetyl-CoA <=> CoA + Acetoacetyl-CoA (R00238, EC 2.3.1.16, 2.3.1.9). Catalysed by acetyl-CoA C-acetyltransferase: CWC33_00545; acetyl-CoA acyltransferase: fadI, CWC33_05450.
  [Dihydrolipoyllysine-residue (2-methylpropanoyl)transferase] S-(2-methylpropanoyl)dihydrolipoyllysine => 2-Methylpropanoyl-CoA + Enzyme N6-(dihydrolipoyl)lysine. 2-Methylpropanoyl-CoA + Enzyme N6-(dihydrolipoyl)lysine <=> CoA + [Dihydrolipoyllysine-residue (2-methylpropanoyl)transferase] S-(2-methylpropanoyl)dihydrolipoyllysine (R02662, EC 2.3.1.168). Catalysed by 2-oxoisovalerate dehydrogenase E2 component (dihydrolipoyl transacylase): CWC33_10175.
  2-Methylpropanoyl-CoA => 2-Methylprop-2-enoyl-CoA. 2-Methylpropanoyl-CoA + Acceptor <=> 2-Methylprop-2-enoyl-CoA + Reduced acceptor (R02661, EC 1.3.8.7). Catalysed by acyl-CoA dehydrogenase: CWC33_10930.
  2-Methylprop-2-enoyl-CoA => (S)-3-Hydroxyisobutyryl-CoA. 2-Methylprop-2-enoyl-CoA + H2O <=> (S)-3-Hydroxyisobutyryl-CoA (R04224, EC 4.2.1.17). Catalysed by 3-hydroxyacyl-CoA dehydrogenase / enoyl-CoA hydratase / 3-hydroxybutyryl-CoA epimerase: CWC33_01210; 3-hydroxyacyl-CoA dehydrogenase / enoyl-CoA hydratase / 3-hydroxybutyryl-CoA epimerase / enoyl-CoA isomerase: CWC33_05445.
  (S)-3-Hydroxyisobutyrate <=> (S)-Methylmalonate semialdehyde. (S)-3-Hydroxyisobutyrate + NAD+ <=> (S)-Methylmalonate semialdehyde + NADH + H+ (R05066, EC 1.1.1.31). Catalysed by 3-hydroxyisobutyrate dehydrogenase: mmsB (CWC33_00520).
  (S)-Methylmalonate semialdehyde => Methylmalonate. (S)-Methylmalonate semialdehyde + NAD+ + H2O <=> Methylmalonate + NADH + H+ (R03869, EC 1.2.1.3). Catalysed by aldehyde dehydrogenase (NAD+): CWC33_08565.
  3-Methylcrotonyl-CoA <=> 3-Hydroxyisovaleryl-CoA. 3-Hydroxyisovaleryl-CoA <=> 3-Methylcrotonyl-CoA + H2O (R04137, EC 4.2.1.17). Catalysed by 3-hydroxyacyl-CoA dehydrogenase / enoyl-CoA hydratase / 3-hydroxybutyryl-CoA epimerase: CWC33_01210; 3-hydroxyacyl-CoA dehydrogenase / enoyl-CoA hydratase / 3-hydroxybutyryl-CoA epimerase / enoyl-CoA isomerase: CWC33_05445.
  Acetoacetate => Acetoacetyl-CoA. ATP + Acetoacetate + CoA <=> AMP + Diphosphate + Acetoacetyl-CoA (R01357, EC 6.2.1.16). Catalysed by acetoacetyl-CoA synthetase: CWC33_00580.
  L-Valine <=> 3-Methyl-2-oxobutanoic acid. L-Valine + 2-Oxoglutarate <=> 3-Methyl-2-oxobutanoic acid + L-Glutamate (R01214, EC 2.6.1.42). Catalysed by branched-chain amino acid aminotransferase: CWC33_10495.
  L-Valine <=> 3-Methyl-2-oxobutanoic acid. L-Valine + H2O + NAD+ <=> 3-Methyl-2-oxobutanoic acid + Ammonia + NADH + H+ (R01434, EC 1.4.1.9). Catalysed by leucine dehydrogenase: CWC33_11765.
  2-Methyl-3-oxopropanoate => Propanoyl-CoA. 2-Methyl-3-oxopropanoate + CoA + NAD+ <=> Propanoyl-CoA + CO2 + NADH + H+ (R00922, EC 1.2.1.27). Catalysed by malonate-semialdehyde dehydrogenase (acetylating) / methylmalonate-semialdehyde dehydrogenase: mmsA (CWC33_00535).
  L-Isoleucine <=> (S)-3-Methyl-2-oxopentanoic acid. L-Isoleucine + 2-Oxoglutarate <=> (S)-3-Methyl-2-oxopentanoic acid + L-Glutamate (R02199, EC 2.6.1.42). Catalysed by branched-chain amino acid aminotransferase: CWC33_10495.

This pathway is Valine, leucine and isoleucine degradation - Idiomarina sp. X4.
KEGG pathway idi00280
Class: Metabolism > Amino acid metabolism

## Modules complete in this genome
  Leucine degradation, leucine => acetoacetate + acetyl-CoA (M00036)
